Acetyl-CoA biosynthesis in Bradyrhizobium nitroreducens

Class: Metabolic intermediate biosynthesis. Proteins placed by automatic annotation (unreviewed entries).

Sub-pathway: acetyl-CoA from acetate
Step 1 of 2: acetate kinase (EC 2.7.2.1). Genes: ackA (TSA1_10045, A0A2M6U8Z4)
  acetate + ATP = acetyl phosphate + ADP [RHEA:11352]
